Urea degradation in Trichoderma virens Gv29-8

Class: Nitrogen metabolism. Proteins placed by automatic annotation (unreviewed entries).

Sub-pathway: CO(2) and NH(3) from urea (urease route)
Step 1 of 1: urease (EC 3.5.1.5). Genes: TRIVIDRAFT_218922 (G9MI18)
  urea + 2 H2O + H(+) = hydrogencarbonate + 2 NH4(+) [RHEA:20557]
